Organism: Homo sapiens

Predicted complexes listed under this subunit:
1. MVB12B, [this subunit] [hu.MAP3]
2. VPS37A, UBAP1, [this subunit] [hu.MAP2]

Subunit: VPS28